Organism: Brasilonema sennae CENA114, genome GCF_006968745.1 (Cyanobacteriota); 8 of 12 orthologous groups of one pathway present.

- AtpA, FoF1-type ATP synthase, alpha subunit (COG0056; EC 7.1.2.2): DP114_RS17195 (WP_171976671.1, 506 aa)
- AtpD, FoF1-type ATP synthase, beta subunit (COG0055; EC 7.1.2.2): DP114_RS04820 (WP_169265014.1, 482 aa)
- AtpG, FoF1-type ATP synthase, gamma subunit (COG0224; EC 7.1.2.2): DP114_RS17190 (WP_171976670.1, 315 aa)
- AtpH, FoF1-type ATP synthase, delta subunit (COG0712; EC 7.1.2.2): DP114_RS17200 (WP_169267648.1, 184 aa)
- AtpC, FoF1-type ATP synthase, epsilon subunit (COG0355; EC 7.1.2.2): DP114_RS04815 (WP_171975579.1, 137 aa)
- AtpB, FoF1-type ATP synthase, membrane subunit a (COG0356; EC 7.1.2.2): DP114_RS17220 (WP_169267645.1, 252 aa)
- AtpF, FoF1-type ATP synthase, membrane subunit b or b' (COG0711; EC 7.1.2.2): DP114_RS17205 (WP_169267647.1, 182 aa), DP114_RS17210 (WP_169267646.1, 143 aa)
- Atp1, FoF1-type ATP synthase subunit Atp1, cyanobacterial family (COG5756; EC 7.1.2.2): DP114_RS17225 (WP_169267662.1, 150 aa)
Not found in this genome: AtpE (COG0636), AtpI (COG3312), AtpZ (COG5336), AtpR (COG5757)

Pathway or system: FoF1-type ATP synthase.
